EMBL GEMs Terasakiella pusilla DSM 6293: Glyoxylate Metabolism
Organism: Terasakiella pusilla DSM 6293
3 reactions and 1 gene.
The model file names no subsystems; reactions are grouped by the subsystem or pathway that their identifiers have in BiGG, VMH, KEGG or MetaCyc, so a group may be only a fragment of its pathway.

1. Glyoxalate carboligase (GLXCL), EC 4.1.1.47
   2 Glyoxylate + H+ -> 2-Hydroxy-3-oxopropanoate + CO2  (cytosol)

2. Glycolate dehydrogenase (NAD) (GLYCLTDx), EC 1.1.1.79
   Glyoxylate + H+ + NADH -> Glycolate + NAD+  (cytosol)
   Genes: WP_028878179.1

3. Glycolate dehydrogenase (NADP) (GLYCLTDy), EC 1.1.1.79
   Glyoxylate + H+ + NADPH -> Glycolate + NADP+  (cytosol)
   Genes: WP_028878179.1